L-lysine biosynthesis via AAA pathway in Aquicoccus porphyridii

Class: Amino-acid biosynthesis. Proteins placed by automatic annotation (unreviewed entries).

Sub-pathway: L-lysine from L-alpha-aminoadipate (fungal route)
Step 3 of 3: saccharopine dehydrogenase (NAD(+), L-lysine-forming) (EC 1.5.1.7). Genes: FLO80_13730 (A0A5A9Z7D6)
  L-saccharopine + NAD(+) + H2O = L-lysine + 2-oxoglutarate + NADH + H(+) [RHEA:12440]
